# Lipid metabolism > fatty acid biosynthesis > acetyl-CoA carboxylation > polymeric acetyl-CoA carboxylase complex > BC-BCCP-BADC subcomplex > biotin carboxylase subunit (BC)

Organism: Solanum lycopersicum
Source: MapMan bin assignment (PLAZA 5.0)

Genes assigned to this bin (1):
- LOC101267921 (biotin carboxylase 1, chloroplastic)

Identifier: 5.1.3.2.3.1
Parent bin: Lipid metabolism > fatty acid biosynthesis > acetyl-CoA carboxylation > polymeric acetyl-CoA carboxylase complex > BC-BCCP-BADC subcomplex
